A KEGG organism pathway
Organism: Thiorhodovibrio frisius (Prokaryotes > Bacteria > other Gammaproteobacteria > Thiorhodovibrio)
The steps and any description are KEGG's general ones. This genome's genes are matched to them by orthology.
Only part of this genome's gene assignments is listed here.

[Reactions]
* 5-Oxopentanoate <=> Glutarate. 5-Oxopentanoate + NAD+ + H2O <=> Glutarate + NADH + H+ (R02401, EC 1.2.1.20). Catalysed by succinate-semialdehyde dehydrogenase / glutarate-semialdehyde dehydrogenase: sad (Thiofri_03238).
* [Dihydrolipoyllysine-residue succinyltransferase] S-glutaryldihydrolipoyllysine => Glutaryl-CoA. Glutaryl-CoA + Enzyme N6-(dihydrolipoyl)lysine <=> CoA + [Dihydrolipoyllysine-residue succinyltransferase] S-glutaryldihydrolipoyllysine (R02571, EC 2.3.1.61). Catalysed by 2-oxoglutarate dehydrogenase E2 component (dihydrolipoamide succinyltransferase): sucB (Thiofri_01585).
* Enzyme N6-(dihydrolipoyl)lysine => Enzyme N6-(lipoyl)lysine. Enzyme N6-(dihydrolipoyl)lysine + NAD+ <=> Enzyme N6-(lipoyl)lysine + NADH + H+ (R07618, EC 1.8.1.4). Catalysed by dihydrolipoyl dehydrogenase: lpdA (Thiofri_01291).
* D-Lysine <=> 6-Amino-2-oxohexanoate. D-Lysine + 2-Oxo acid <=> 6-Amino-2-oxohexanoate + D-Amino acid (R02851, EC 2.6.1.21). Catalysed by D-alanine transaminase: dat (Thiofri_00380).

Name of this pathway: Lysine degradation - Thiorhodovibrio frisius
KEGG pathway tfri00310
Class: Metabolism > Amino acid metabolism
